Central Metabolism in Oscillatoriales cyanobacterium JSC 12
Subsystem of EMBL GEMs Oscillatoriales cyanobacterium JSC 12, a genome-scale metabolic model of Oscillatoriales cyanobacterium JSC 12. It holds 3 reactions and 4 genes.
The model file names no subsystems; reactions are grouped by the subsystem or pathway that their identifiers have in BiGG, VMH, KEGG or MetaCyc, so a group may be only a fragment of its pathway.

- Butanoyl-CoA <=> Isobutyryl-CoA in the cytosol. Isobutyryl-CoA mutase (EC 5.4.99.13), no gene assigned.
- Myo-Inositol + NAD+ => H+ + NADH + 2-Inosose in the cytosol. Inositol 2-dehydrogenase (EC 1.1.1.18), encoded by WP_009768040.1 or WP_009768490.1.
- CO2 + H2O + D-Ribulose 1,5-bisphosphate => 2 3-Phospho-D-glycerate + 2 H+ in the cytosol. Ribulose-bisphosphate carboxylase (EC 4.1.1.39), encoded by WP_009555680.1 and WP_009555683.1.

Genes: WP_009768040.1, WP_009768490.1, WP_009555680.1, WP_009555683.1